Organism: Acer truncatum
Source: MapMan bin assignment (PLAZA 5.0)

Adenosine deamination (3):
Atru.BG.56.p Atru.chr12.1654 Atru.chr13.2584

Histidine-tRNA maturation (5):
Atru.chr10.1103, Atru.chr10.1005, Atru.chr10.1102, Atru.chr10.1697, Atru.chr10.1696

TRNA-derived fragment biogenesis (7):
Atru.chr2.208, Atru.chr5.151, Atru.chr5.2392, Atru.chr2.2227, Atru.chr6.3496, Atru.chr2.206, Atru.chr6.346

N6-threonylcarbamoylation (11):
Atru.chr7.558, Atru.chr5.1488, Atru.chr5.2705, Atru.chr3.3636, Atru.chr6.2570, Atru.chr6.1044, Atru.chr6.1069, Atru.chr6.1778, Atru.chr1.2784, Atru.chr6.1080, Atru.chr5.287

Pseudouridylation (18):
Atru.BG.265.p, Atru.chr1.2561, Atru.chr1.2642, Atru.chr12.724, Atru.chr13.184, Atru.chr13.190, Atru.chr13.191, Atru.chr13.1965, Atru.chr13.224, Atru.chr2.158, Atru.chr2.159, Atru.chr2.784, Atru.chr4.3165, Atru.chr5.2536, Atru.chr6.1874, Atru.chr6.2432, Atru.chr6.497, Atru.chr7.892

Dihydrouridylation (5):
Atru.chr3.268, Atru.chr5.3174, Atru.chr5.3162, Atru.chr3.1139, Atru.chr11.2608

Thiolation (5):
Atru.chr1.1098 Atru.chr13.175_Atru.chr13.176 Atru.chr1.1100 Atru.chr5.383 Atru.chr2.3504

Methylthiolation (1):
Atru.chr13.2348

TRNA methylation (25):
Atru.chr13.1289, Atru.chr3.1361, Atru.chr8.571, Atru.chr7.1294, Atru.chr3.3639, Atru.chr9.1207, Atru.chr5.1473, Atru.chr6.2249, Atru.chr5.899, Atru.chr1.3604, Atru.chr2.2940, Atru.chr1.2258, Atru.chr13.305, Atru.chr3.3638, Atru.chr7.1933, Atru.chr1.3803, Atru.chr6.1121, Atru.chr6.2248, Atru.chr8.140, Atru.chr5.2725, Atru.chr13.1186, Atru.chr8.2209, Atru.chr5.915, Atru.chr6.2341, Atru.chr7.2673

MRNA methylation (19):
Atru.chr1.12, Atru.chr1.399, Atru.chr10.2176, Atru.chr11.2332, Atru.chr2.1380, Atru.chr3.2369, Atru.chr3.4099, Atru.chr3.4102, Atru.chr3.794, Atru.chr4.3118, Atru.chr5.1345, Atru.chr6.498, Atru.chr6.625, Atru.chr7.994, Atru.chr8.1340, Atru.chr8.2134, Atru.chr8.2135, Atru.chr8.2647, Atru.chr9.1907

Acetylation (2):
Atru.chr3.2633, Atru.chr4.452

MapMan bin: RNA processing > RNA modification
Identifier: 16.5
Parent bin: RNA processing
Child terms with annotated genes: RNA processing > RNA modification > adenosine deamination (3); RNA processing > RNA modification > histidine-tRNA maturation (5); RNA processing > RNA modification > tRNA-derived fragment biogenesis (7); RNA processing > RNA modification > N6-threonylcarbamoylation (11); RNA processing > RNA modification > pseudouridylation (18); RNA processing > RNA modification > dihydrouridylation (5); RNA processing > RNA modification > thiolation (5); RNA processing > RNA modification > methylthiolation (1); RNA processing > RNA modification > tRNA methylation (25); RNA processing > RNA modification > mRNA methylation (19); RNA processing > RNA modification > acetylation (2)
